# Fatty acid biosynthesis - Maribellus comscasis
KEGG pathway mcos00061
Organism: Maribellus comscasis (Prokaryotes > Bacteria > Bacteroidota > Maribellus)
Derived from the reference map by orthology, which does not show that the pathway is active here.
Class: Metabolism > Lipid metabolism

Fatty acid biosynthesis, elongation (module M00083, complete in this genome):
(1) Acetyl-[acyl-carrier protein] + Malonyl-[acyl-carrier protein] => Acetoacetyl-[acp]. Acetyl-[acyl-carrier protein] + Malonyl-[acyl-carrier protein] <=> Acetoacetyl-[acp] + CO2 + Acyl-carrier protein (R04355, EC 2.3.1.179). Catalysed by 3-oxoacyl-[acyl-carrier-protein] synthase II: fabF (GM418_06465), fabF (GM418_07145).
(2) Acetoacetyl-[acp] <=> (3R)-3-Hydroxybutanoyl-[acyl-carrier protein]. (3R)-3-Hydroxybutanoyl-[acyl-carrier protein] + NADP+ <=> Acetoacetyl-[acp] + NADPH + H+ (R04533, EC 1.1.1.100). Catalysed by 3-oxoacyl-[acyl-carrier protein] reductase: GM418_25890, GM418_27410, fabG (GM418_27445), GM418_14920, GM418_15315.
(3) (3R)-3-Hydroxybutanoyl-[acyl-carrier protein] <=> But-2-enoyl-[acyl-carrier protein]. (3R)-3-Hydroxybutanoyl-[acyl-carrier protein] <=> But-2-enoyl-[acyl-carrier protein] + H2O (R04428, EC 4.2.1.59). Catalysed by UDP-3-O-[3-hydroxymyristoyl] N-acetylglucosamine deacetylase / 3-hydroxyacyl-[acyl-carrier-protein] dehydratase: GM418_07730.
(4) But-2-enoyl-[acyl-carrier protein] <=> Butyryl-[acp]. Butyryl-[acp] + NAD+ <=> But-2-enoyl-[acyl-carrier protein] + NADH + H+ (R04429, EC 1.3.1.9). Catalysed by enoyl-[acyl-carrier protein] reductase I: GM418_27970; enoyl-[acyl-carrier protein] reductase II: GM418_18340. Alternatively: Butyryl-[acp] + NADP+ <=> But-2-enoyl-[acyl-carrier protein] + NADPH + H+ (R04430, EC 1.3.1.10). Catalysed by enoyl-[acyl-carrier protein] reductase I: GM418_27970.
(5) Butyryl-[acp] + Malonyl-[acyl-carrier protein] => 3-Oxohexanoyl-[acp]. Butyryl-[acp] + Malonyl-[acyl-carrier protein] <=> 3-Oxohexanoyl-[acp] + CO2 + Acyl-carrier protein (R04952, EC 2.3.1.179). Catalysed by 3-oxoacyl-[acyl-carrier-protein] synthase II: fabF.
(6) 3-Oxohexanoyl-[acp] <=> (3R)-3-Hydroxyhexanoyl-[acyl-carrier protein]. (3R)-3-Hydroxyhexanoyl-[acyl-carrier protein] + NADP+ <=> 3-Oxohexanoyl-[acp] + NADPH + H+ (R04953, EC 1.1.1.100). Catalysed by 3-oxoacyl-[acyl-carrier protein] reductase: GM418_25890, GM418_27410, fabG, GM418_14920, GM418_15315.
(7) (3R)-3-Hydroxyhexanoyl-[acyl-carrier protein] <=> trans-Hex-2-enoyl-[acp]. (3R)-3-Hydroxyhexanoyl-[acyl-carrier protein] <=> trans-Hex-2-enoyl-[acp] + H2O (R04954, EC 4.2.1.59). Catalysed by UDP-3-O-[3-hydroxymyristoyl] N-acetylglucosamine deacetylase / 3-hydroxyacyl-[acyl-carrier-protein] dehydratase: GM418_07730.
(8) trans-Hex-2-enoyl-[acp] <=> Hexanoyl-[acp]. Hexanoyl-[acp] + NAD+ <=> trans-Hex-2-enoyl-[acp] + NADH + H+ (R04955, EC 1.3.1.9). Catalysed by enoyl-[acyl-carrier protein] reductase I: GM418_27970; enoyl-[acyl-carrier protein] reductase II: GM418_18340. Alternatively: Hexanoyl-[acp] + NADP+ <=> trans-Hex-2-enoyl-[acp] + NADPH + H+ (R04956, EC 1.3.1.10). Catalysed by enoyl-[acyl-carrier protein] reductase I: GM418_27970.
(9) Hexanoyl-[acp] + Malonyl-[acyl-carrier protein] => 3-Oxooctanoyl-[acp]. Hexanoyl-[acp] + Malonyl-[acyl-carrier protein] <=> 3-Oxooctanoyl-[acp] + CO2 + Acyl-carrier protein (R04957, EC 2.3.1.179). Catalysed by 3-oxoacyl-[acyl-carrier-protein] synthase II: fabF.
(10) 3-Oxooctanoyl-[acp] <=> (3R)-3-Hydroxyoctanoyl-[acyl-carrier protein]. (3R)-3-Hydroxyoctanoyl-[acyl-carrier protein] + NADP+ <=> 3-Oxooctanoyl-[acp] + NADPH + H+ (R04536, EC 1.1.1.100). Catalysed by 3-oxoacyl-[acyl-carrier protein] reductase: GM418_25890, GM418_27410, fabG, GM418_14920, GM418_15315.
(11) (3R)-3-Hydroxyoctanoyl-[acyl-carrier protein] <=> trans-Oct-2-enoyl-[acp]. (3R)-3-Hydroxyoctanoyl-[acyl-carrier protein] <=> trans-Oct-2-enoyl-[acp] + H2O (R04537, EC 4.2.1.59). Catalysed by UDP-3-O-[3-hydroxymyristoyl] N-acetylglucosamine deacetylase / 3-hydroxyacyl-[acyl-carrier-protein] dehydratase: GM418_07730.
(12) trans-Oct-2-enoyl-[acp] <=> Octanoyl-[acp]. Octanoyl-[acp] + NAD+ <=> trans-Oct-2-enoyl-[acp] + NADH + H+ (R04958, EC 1.3.1.9). Catalysed by enoyl-[acyl-carrier protein] reductase I: GM418_27970; enoyl-[acyl-carrier protein] reductase II: GM418_18340. Alternatively: Octanoyl-[acp] + NADP+ <=> trans-Oct-2-enoyl-[acp] + NADPH + H+ (R04959, EC 1.3.1.10). Catalysed by enoyl-[acyl-carrier protein] reductase I: GM418_27970.
(13) Octanoyl-[acp] + Malonyl-[acyl-carrier protein] => 3-Oxodecanoyl-[acp]. Octanoyl-[acp] + Malonyl-[acyl-carrier protein] <=> 3-Oxodecanoyl-[acp] + CO2 + Acyl-carrier protein (R04960, EC 2.3.1.179). Catalysed by 3-oxoacyl-[acyl-carrier-protein] synthase II: fabF.
(14) 3-Oxodecanoyl-[acp] <=> (3R)-3-Hydroxydecanoyl-[acyl-carrier protein]. (3R)-3-Hydroxydecanoyl-[acyl-carrier protein] + NADP+ <=> 3-Oxodecanoyl-[acp] + NADPH (R04534, EC 1.1.1.100). Catalysed by 3-oxoacyl-[acyl-carrier protein] reductase: GM418_25890, GM418_27410, fabG, GM418_14920, GM418_15315.
(15) (3R)-3-Hydroxydecanoyl-[acyl-carrier protein] <=> trans-Dec-2-enoyl-[acp]. (3R)-3-Hydroxydecanoyl-[acyl-carrier protein] <=> trans-Dec-2-enoyl-[acp] + H2O (R04535, EC 4.2.1.59). Catalysed by UDP-3-O-[3-hydroxymyristoyl] N-acetylglucosamine deacetylase / 3-hydroxyacyl-[acyl-carrier-protein] dehydratase: GM418_07730.
(16) trans-Dec-2-enoyl-[acp] <=> Decanoyl-[acp]. Decanoyl-[acp] + NAD+ <=> trans-Dec-2-enoyl-[acp] + NADH + H+ (R04961, EC 1.3.1.9). Catalysed by enoyl-[acyl-carrier protein] reductase I: GM418_27970; enoyl-[acyl-carrier protein] reductase II: GM418_18340. Alternatively: Decanoyl-[acp] + NADP+ <=> trans-Dec-2-enoyl-[acp] + NADPH + H+ (R04962, EC 1.3.1.10). Catalysed by enoyl-[acyl-carrier protein] reductase I: GM418_27970.
(17) Decanoyl-[acp] + Malonyl-[acyl-carrier protein] => 3-Oxododecanoyl-[acp]. Decanoyl-[acp] + Malonyl-[acyl-carrier protein] <=> 3-Oxododecanoyl-[acp] + CO2 + Acyl-carrier protein (R04963, EC 2.3.1.179). Catalysed by 3-oxoacyl-[acyl-carrier-protein] synthase II: fabF.
(18) 3-Oxododecanoyl-[acp] <=> (3R)-3-Hydroxydodecanoyl-[acyl-carrier protein]. (3R)-3-Hydroxydodecanoyl-[acyl-carrier protein] + NADP+ <=> 3-Oxododecanoyl-[acp] + NADPH + H+ (R04964, EC 1.1.1.100). Catalysed by 3-oxoacyl-[acyl-carrier protein] reductase: GM418_25890, GM418_27410, fabG, GM418_14920, GM418_15315.
(19) (3R)-3-Hydroxydodecanoyl-[acyl-carrier protein] <=> trans-Dodec-2-enoyl-[acp]. (3R)-3-Hydroxydodecanoyl-[acyl-carrier protein] <=> trans-Dodec-2-enoyl-[acp] + H2O (R04965, EC 4.2.1.59). Catalysed by UDP-3-O-[3-hydroxymyristoyl] N-acetylglucosamine deacetylase / 3-hydroxyacyl-[acyl-carrier-protein] dehydratase: GM418_07730.
(20) trans-Dodec-2-enoyl-[acp] <=> Dodecanoyl-[acyl-carrier protein]. Dodecanoyl-[acyl-carrier protein] + NAD+ <=> trans-Dodec-2-enoyl-[acp] + NADH + H+ (R04724, EC 1.3.1.9). Catalysed by enoyl-[acyl-carrier protein] reductase I: GM418_27970; enoyl-[acyl-carrier protein] reductase II: GM418_18340. Alternatively: Dodecanoyl-[acyl-carrier protein] + NADP+ <=> trans-Dodec-2-enoyl-[acp] + NADPH + H+ (R04725, EC 1.3.1.10). Catalysed by enoyl-[acyl-carrier protein] reductase I: GM418_27970.
(21) Dodecanoyl-[acyl-carrier protein] + Malonyl-[acyl-carrier protein] => 3-Oxotetradecanoyl-[acp]. Dodecanoyl-[acyl-carrier protein] + Malonyl-[acyl-carrier protein] <=> 3-Oxotetradecanoyl-[acp] + CO2 + Acyl-carrier protein (R04726, EC 2.3.1.179). Catalysed by 3-oxoacyl-[acyl-carrier-protein] synthase II: fabF.
(22) 3-Oxotetradecanoyl-[acp] <=> (3R)-3-Hydroxytetradecanoyl-[acyl-carrier protein]. (3R)-3-Hydroxytetradecanoyl-[acyl-carrier protein] + NADP+ <=> 3-Oxotetradecanoyl-[acp] + NADPH + H+ (R04566, EC 1.1.1.100). Catalysed by 3-oxoacyl-[acyl-carrier protein] reductase: GM418_25890, GM418_27410, fabG, GM418_14920, GM418_15315.
(23) (3R)-3-Hydroxytetradecanoyl-[acyl-carrier protein] <=> trans-Tetradec-2-enoyl-[acp]. (3R)-3-Hydroxytetradecanoyl-[acyl-carrier protein] <=> trans-Tetradec-2-enoyl-[acp] + H2O (R04568, EC 4.2.1.59). Catalysed by UDP-3-O-[3-hydroxymyristoyl] N-acetylglucosamine deacetylase / 3-hydroxyacyl-[acyl-carrier-protein] dehydratase: GM418_07730.
(24) trans-Tetradec-2-enoyl-[acp] <=> Tetradecanoyl-[acp]. Tetradecanoyl-[acp] + NAD+ <=> trans-Tetradec-2-enoyl-[acp] + NADH + H+ (R04966, EC 1.3.1.9). Catalysed by enoyl-[acyl-carrier protein] reductase I: GM418_27970; enoyl-[acyl-carrier protein] reductase II: GM418_18340. Alternatively: Tetradecanoyl-[acp] + NADP+ <=> trans-Tetradec-2-enoyl-[acp] + NADPH + H+ (R04967, EC 1.3.1.10). Catalysed by enoyl-[acyl-carrier protein] reductase I: GM418_27970.
(25) Tetradecanoyl-[acp] + Malonyl-[acyl-carrier protein] => 3-Oxohexadecanoyl-[acp]. Tetradecanoyl-[acp] + Malonyl-[acyl-carrier protein] <=> 3-Oxohexadecanoyl-[acp] + CO2 + Acyl-carrier protein (R04968, EC 2.3.1.179). Catalysed by 3-oxoacyl-[acyl-carrier-protein] synthase II: fabF.
(26) 3-Oxohexadecanoyl-[acp] <=> (3R)-3-Hydroxypalmitoyl-[acyl-carrier protein]. (3R)-3-Hydroxypalmitoyl-[acyl-carrier protein] + NADP+ <=> 3-Oxohexadecanoyl-[acp] + NADPH + H+ (R04543, EC 1.1.1.100). Catalysed by 3-oxoacyl-[acyl-carrier protein] reductase: GM418_25890, GM418_27410, fabG, GM418_14920, GM418_15315.
(27) (3R)-3-Hydroxypalmitoyl-[acyl-carrier protein] <=> trans-Hexadec-2-enoyl-[acp]. (3R)-3-Hydroxypalmitoyl-[acyl-carrier protein] <=> trans-Hexadec-2-enoyl-[acp] + H2O (R04544, EC 4.2.1.59). Catalysed by UDP-3-O-[3-hydroxymyristoyl] N-acetylglucosamine deacetylase / 3-hydroxyacyl-[acyl-carrier-protein] dehydratase: GM418_07730.
(28) trans-Hexadec-2-enoyl-[acp] <=> Hexadecanoyl-[acp]. Hexadecanoyl-[acp] + NAD+ <=> trans-Hexadec-2-enoyl-[acp] + NADH + H+ (R04969, EC 1.3.1.9). Catalysed by enoyl-[acyl-carrier protein] reductase I: GM418_27970; enoyl-[acyl-carrier protein] reductase II: GM418_18340. Alternatively: Hexadecanoyl-[acp] + NADP+ <=> trans-Hexadec-2-enoyl-[acp] + NADPH + H+ (R04970, EC 1.3.1.10). Catalysed by enoyl-[acyl-carrier protein] reductase I: GM418_27970.

Fatty acid biosynthesis, initiation (module M00082, partly present):
(1) Acetyl-CoA <=> Malonyl-CoA. ATP + Acetyl-CoA + HCO3- <=> ADP + Orthophosphate + Malonyl-CoA (R00742, EC 6.4.1.2). Catalysed by acetyl-CoA carboxylase, biotin carboxylase subunit: accC (GM418_31330).
(2) Malonyl-CoA => Malonyl-[acyl-carrier protein]. Malonyl-CoA + Acyl-carrier protein <=> CoA + Malonyl-[acyl-carrier protein] (R01626, EC 2.3.1.39). Catalysed by [acyl-carrier-protein] S-malonyltransferase: fabD (GM418_04920).
(3) From the substrate of step 1: Acetyl-CoA => Acetyl-[acyl-carrier protein]. Reaction R01624. No gene is listed for this step.
(4) Acetyl-[acyl-carrier protein] + Malonyl-[acyl-carrier protein] => Acetoacetyl-[acp]. Reaction R04355 (fabF), as in step 1 of module M00083.
- Alternative to steps 3-4: Acetyl-CoA + Malonyl-[acyl-carrier protein] => Acetoacetyl-[acp]. Acetyl-CoA + Malonyl-[acyl-carrier protein] <=> Acetoacetyl-[acp] + CoA + CO2 (R10707, EC 2.3.1.180). Catalysed by 3-oxoacyl-[acyl-carrier-protein] synthase III: fabH (GM418_12400), GM418_15060, GM418_22975.

Further reactions:
- Hexadecanoic acid => Palmitoyl-CoA. ATP + Hexadecanoic acid + CoA <=> AMP + Palmitoyl-CoA + Diphosphate (R01280, EC 6.2.1.3). Catalysed by long-chain-fatty-acid---CoA ligase: GM418_03485, GM418_05590, GM418_08125, GM418_13065, GM418_21705.
- Acyl-[acyl-carrier protein] + Malonyl-[acyl-carrier protein] => 3-Oxoacyl-[acyl-carrier protein]. Acyl-[acyl-carrier protein] + Malonyl-[acyl-carrier protein] <=> 3-Oxoacyl-[acyl-carrier protein] + CO2 + Acyl-carrier protein (R02768, EC 2.3.1.179). Catalysed by 3-oxoacyl-[acyl-carrier-protein] synthase II: fabF.
- 3-Oxoacyl-[acyl-carrier protein] <=> (3R)-3-Hydroxyacyl-[acyl-carrier protein]. (3R)-3-Hydroxyacyl-[acyl-carrier protein] + NADP+ <=> 3-Oxoacyl-[acyl-carrier protein] + NADPH + H+ (R02767, EC 1.1.1.100). Catalysed by 3-oxoacyl-[acyl-carrier protein] reductase: GM418_25890, GM418_27410, fabG, GM418_14920, GM418_15315.
- (3R)-3-Hydroxyacyl-[acyl-carrier protein] <=> trans-2,3-Dehydroacyl-[acyl-carrier protein]. (3R)-3-Hydroxyacyl-[acyl-carrier protein] <=> trans-2,3-Dehydroacyl-[acyl-carrier protein] + H2O (R10208, EC 4.2.1.59). Catalysed by UDP-3-O-[3-hydroxymyristoyl] N-acetylglucosamine deacetylase / 3-hydroxyacyl-[acyl-carrier-protein] dehydratase: GM418_07730.
- trans-2,3-Dehydroacyl-[acyl-carrier protein] <=> Acyl-[acyl-carrier protein]. Acyl-[acyl-carrier protein] + NAD+ <=> trans-2,3-Dehydroacyl-[acyl-carrier protein] + NADH + H+ (R01403, EC 1.3.1.9). Catalysed by enoyl-[acyl-carrier protein] reductase I: GM418_27970; enoyl-[acyl-carrier protein] reductase II: GM418_18340.
- trans-2,3-Dehydroacyl-[acyl-carrier protein] <=> Acyl-[acyl-carrier protein]. Acyl-[acyl-carrier protein] + NADP+ <=> trans-2,3-Dehydroacyl-[acyl-carrier protein] + NADPH + H+ (R01404, EC 1.3.1.10). Catalysed by enoyl-[acyl-carrier protein] reductase I: GM418_27970.
- Hexadecanoyl-[acp] + Malonyl-[acyl-carrier protein] => 3-Oxostearoyl-[acp]. Hexadecanoyl-[acp] + Malonyl-[acyl-carrier protein] <=> 3-Oxostearoyl-[acp] + Acyl-carrier protein + CO2 (R07762, EC 2.3.1.179). Catalysed by 3-oxoacyl-[acyl-carrier-protein] synthase II: fabF.
- 3-Oxostearoyl-[acp] <=> (3R)-3-Hydroxyoctadecanoyl-[acyl-carrier protein]. 3-Oxostearoyl-[acp] + NADPH + H+ <=> (3R)-3-Hydroxyoctadecanoyl-[acyl-carrier protein] + NADP+ (R07763, EC 1.1.1.100). Catalysed by 3-oxoacyl-[acyl-carrier protein] reductase: GM418_25890, GM418_27410, fabG, GM418_14920, GM418_15315.
- (2E)-Octadecenoyl-[acp] <=> Octadecanoyl-[acyl-carrier protein]. (2E)-Octadecenoyl-[acp] + NADH + H+ <=> Octadecanoyl-[acyl-carrier protein] + NAD+ (R07765, EC 1.3.1.9). Catalysed by enoyl-[acyl-carrier protein] reductase I: GM418_27970; enoyl-[acyl-carrier protein] reductase II: GM418_18340.
- Long-chain fatty acid => Long-chain acyl-CoA. ATP + Long-chain fatty acid + CoA <=> AMP + Diphosphate + Long-chain acyl-CoA (R00390, EC 6.2.1.3). Catalysed by long-chain-fatty-acid---CoA ligase: GM418_03485, GM418_05590, GM418_08125, GM418_13065, GM418_21705.

Other genes on the map:
- GM418_07140: acyl carrier protein [K02078]
- GM418_12755: acyl carrier protein [K02078]

Modules complete in this genome:
- beta-Oxidation, acyl-CoA synthesis (M00086)
- Fatty acid biosynthesis, elongation (M00083)
